L-arginine biosynthesis in Gemmobacter caeni

Class: Amino-acid biosynthesis. Proteins placed by automatic annotation (unreviewed entries).

Sub-pathway: N(2)-acetyl-L-ornithine from L-glutamate
Step 1 of 4: amino-acid N-acetyltransferase (EC 2.3.1.1); glutamate N-acetyltransferase (EC 2.3.1.35). Genes: argJ (C8N34_10580, A0A2T6B2Z0)
  L-glutamate + acetyl-CoA = N-acetyl-L-glutamate + CoA + H(+) [RHEA:24292]
  N(2)-acetyl-L-ornithine + L-glutamate = N-acetyl-L-glutamate + L-ornithine [RHEA:15349]
Step 2 of 4: acetylglutamate kinase (EC 2.7.2.8). Genes: argB (C8N34_1469, A0A2T6A2R5)
  N-acetyl-L-glutamate + ATP = N-acetyl-L-glutamyl 5-phosphate + ADP [RHEA:14629]
Step 3 of 4: N-acetyl-gamma-glutamyl-phosphate reductase (EC 1.2.1.38). Genes: argC (C8N34_109140, A0A2T6AXU9)
  N-acetyl-L-glutamate 5-semialdehyde + phosphate + NADP(+) = N-acetyl-L-glutamyl 5-phosphate + NADPH + H(+) [RHEA:21588]
Step 4 of 4: acetylornithine transaminase (EC 2.6.1.11). Genes: argD (C8N34_103380, A0A2T6B740)
  N(2)-acetyl-L-ornithine + 2-oxoglutarate = N-acetyl-L-glutamate 5-semialdehyde + L-glutamate [RHEA:18049]

Sub-pathway: carbamoyl phosphate from bicarbonate
Step 1 of 1: carbamoyl-phosphate synthase (glutamine-hydrolyzing) (EC 6.3.5.5). Genes: carA (C8N34_101395, A0A2T6BBN9)
  hydrogencarbonate + L-glutamine + 2 ATP + H2O = carbamoyl phosphate + L-glutamate + 2 ADP + phosphate + 2 H(+) [RHEA:18633]
  L-glutamine + H2O = L-glutamate + NH4(+) [RHEA:15889]
Step 1 of 1: carbamoyl-phosphate synthase (glutamine-hydrolyzing) (EC 6.3.5.5); carbamoyl-phosphate synthase (ammonia) (EC 6.3.4.16). Genes: carB (C8N34_101494, A0A2T6BBY3)
  hydrogencarbonate + L-glutamine + 2 ATP + H2O = carbamoyl phosphate + L-glutamate + 2 ADP + phosphate + 2 H(+) [RHEA:18633]
  hydrogencarbonate + NH4(+) + 2 ATP = carbamoyl phosphate + 2 ADP + phosphate + 2 H(+) [RHEA:18029]

Sub-pathway: L-arginine from L-ornithine and carbamoyl phosphate
Step 2 of 3: argininosuccinate synthase (EC 6.3.4.5). Genes: argG (C8N34_11275, A0A2T6AV16)
  L-citrulline + L-aspartate + ATP = 2-(N(omega)-L-arginino)succinate + AMP + diphosphate + H(+) [RHEA:10932]
Step 3 of 3: argininosuccinate lyase (EC 4.3.2.1). Genes: argH (C8N34_10387, A0A2T6B697)
  2-(N(omega)-L-arginino)succinate = fumarate + L-arginine [RHEA:24020]
